# KEGG_CHARGED_MULTIVESICULAR_BODY_PROTEIN_3

Organism: Populus trichocarpa
Source: PlantGSEA

charged multivesicular body protein 3

Genes (2):
- Potri.004G215500
- Potri.008G034700
